ccr7
Organism: Xenopus tropicalis

Ligands in cell-cell communication lists:
- abcc10: listed by ConnectomeDB2025; inferred from the human pair; PMID 11970971, 22221265, 9507024, 9585422